2490857.3 (emmamglass/ProbioticsAndWomensHealth): Chlorocyclohexane and chlorobenzene degradation
Organism: Lautropia dentalis
10 reactions and 6 genes.
The model file names no subsystems; reactions are grouped by the subsystem or pathway that their identifiers have in BiGG, VMH, KEGG or MetaCyc, so a group may be only a fragment of its pathway.
The model names genes by KEGG entries, such as lmir:NCTC12852_02300. These are probably homologs, not this organism's own genes.

1. Chloroacetic acid halidohydrolase, EC 3.8.1.2, 3.8.1.3
   Chloroacetic acid + H2O ⇌ H+ + Cl- + Glycolate  (cytosol)
   Genes: lmir:NCTC12852_02300 or mhey:H2LOC_016615

2. LINB2-RXN, EC 3.8.1.5
   2,4,5-Trichloro-2,5-cyclohexadiene-1-ol + H2O ⇌ 2,5-Dichloro-2,5-cyclohexadiene-1,4-diol + H+ + Cl-  (cytosol)
   Genes: dia:Dtpsy_1592

3. 1,3,4,6-Tetrachloro-1,4-cyclohexadiene chlorohydrolase, EC 3.8.1.5
   1,3,4,6-Tetrachloro-1,4-cyclohexadiene + H2O ⇌ H+ + Cl- + 2,4,5-Trichloro-2,5-cyclohexadiene-1-ol  (cytosol)
   Genes: dia:Dtpsy_1592

4. beta-hexachlorocyclohexane halidohydrolase, EC 3.8.1.5
   beta-BHC + H2O ⇌ beta-2,3,4,5,6-Pentachlorocyclohexanol + H+ + Cl-  (cytosol)
   Genes: dia:Dtpsy_1592

5. beta-2,3,4,5,6-Pentachlorocyclohexanol halidohydrolase, EC 3.8.1.5
   H2O + beta-2,3,4,5,6-Pentachlorocyclohexanol ⇌ beta-2,3,5,6-Tetrachloro-1,4-cyclohexanediol + H+ + Cl-  (cytosol)
   Genes: dia:Dtpsy_1592

6. 4-carboxymethylenebut-2-en-4-olide lactonohydrolase, EC 3.1.1.45
   trans-4-Carboxymethylenebut-2-en-4-olide + H2O ⇌ Maleylacetate + H+  (cytosol)
   Genes: lgl:AO203_08880 or llu:AKJ09_01258 or dpg:DESPIGER_0862

7. 4-Carboxymethylenebut-2-en-4-olide lactonohydrolase, EC 3.1.1.45
   4-Carboxymethylenebut-2-en-4-olide + H2O ⇌ H+ + Maleylacetate  (cytosol)
   Genes: lgl:AO203_08880 or llu:AKJ09_01258 or dpg:DESPIGER_0862

8. 4-carboxymethylenebut-2-en-4-olide lactonohydrolase, EC 3.1.1.45
   2,5-Dichloro-carboxymethylenebut-2-en-4-olide + H2O → 2,5-Dichloro-4-oxohex-2-enedioate + H+  (cytosol)
   Genes: lgl:AO203_08880 or llu:AKJ09_01258 or dpg:DESPIGER_0862

9. 2,3,5-trichlorodienelactone lactonohydrolase, EC 3.1.1.45
   2,3,5-Trichlorodienelactone + H2O → 2,3,5-Trichloromaleylacetate + H+  (cytosol)
   Genes: lgl:AO203_08880 or llu:AKJ09_01258 or dpg:DESPIGER_0862

10. Protoanemonin lactonohydrolase, EC 3.1.1.45
   Protoanemonin + H2O ⇌ cis-Acetylacrylate + H+  (cytosol)
   Genes: lgl:AO203_08880 or llu:AKJ09_01258 or dpg:DESPIGER_0862

Genes: lmir:NCTC12852_02300, mhey:H2LOC_016615, dia:Dtpsy_1592, lgl:AO203_08880, llu:AKJ09_01258, dpg:DESPIGER_0862